Organism: Solanum lycopersicum

Inferred computationally, by protein orthology, from the curated rice pathway; names of forms and residue numbers follow that pathway's proteins.

Steps (the source gives no order):

1. Formation of L-Gln from L-Glu in cytosol
NH3 + ATP + L-Glu → ADP + L-Gln + Pi
Compartment: cytosol
Catalysed by: Homologues of glutamate-ammonia ligase, glutamine synthetase activity (EC 6.3.1.2)
Where:
  L-Glu = L-glutamate(1-)
  L-Gln = L-glutamine zwitterion
  Homologues of glutamate-ammonia ligase = any of LOC101261030, Solyc12g041875.1
Leads on, in another pathway, to: L-glutamine+2-oxaloglutarate+ 2 reduced ferredoxins->2 L-glutamate+2 oxidized ferredoxins; glutamate synthesis (NADH dependent) plastidic

2. nitrate reductase (NADH)
H+ + NADH + NO3- → H2O + NAD+ + Nitrite
Compartment: cytosol
Catalysed by: NR, nitrate reductase (NADH) activity (EC 1.7.1.1)
Where:
  NO3- = nitrate

Members (3): LOC101261030, NR, Solyc12g041875.1

Name of the pathway: Nitrate assimilation
Plant Reactome R-SLY-1119291; GO: nitrate assimilation (GO:0042128)

Part of: Inorganic nutrients metabolism